Clusters of the STRING functional association network
Organism: Physcomitrium patens

Mixed, incl. Surfactant metabolism, and NUDIX hydrolase domain: PHYPA_027990, PHYPA_026682, PHYPA_025997, PHYPA_023087, PHYPA_016828, PHYPA_016281, PHYPA_016648, PHYPA_016778, PHYPA_015428, PHYPA_013718, PHYPA_014157, PHYPA_012828, PHYPA_009233, PHYPA_007032, PHYPA_005925, PHYPA_003932, PHYPA_004898, PHYPA_002965, PHYPA_000379, PHYPA_000560, PHYPA_000612, PHYPA_001242, PHYPA_001948, PHYPA_007037
Mixed, incl. Surfactant metabolism, and Twinkle-like protein: PHYPA_027990, PHYPA_026682, PHYPA_025997, PHYPA_023087, PHYPA_016828, PHYPA_016281, PHYPA_016648, PHYPA_016778, PHYPA_013718, PHYPA_014157, PHYPA_012828, PHYPA_005925, PHYPA_003932, PHYPA_004898, PHYPA_000560, PHYPA_000612, PHYPA_001948
Mixed, incl. Surfactant metabolism, and Protein myristoylation: PHYPA_026682, PHYPA_023087, PHYPA_016828, PHYPA_016281, PHYPA_014157, PHYPA_012828, PHYPA_003932, PHYPA_004898, PHYPA_000612, PHYPA_001948
Surfactant metabolism, and HNH endonuclease: PHYPA_026682, PHYPA_014157, PHYPA_004898, PHYPA_000612, PHYPA_001948
Protein myristoylation, and DHHC palmitoyltransferase: PHYPA_023087, PHYPA_016828, PHYPA_016281, PHYPA_012828, PHYPA_003932
Phosphate bond hydrolysis by NUDT proteins, and Peptidase family M49: PHYPA_015428, PHYPA_007032, PHYPA_000379, PHYPA_001242, PHYPA_007037
Mixed, incl. HNH endonuclease, and BZR family: PHYPA_024525, PHYPA_021527, PHYPA_018536, PHYPA_022949, PHYPA_022906, PHYPA_002490, PHYPA_028417
Mixed, incl. Protein gravitropic in the light 1-like, and PDDEXK-like family of unknown function: PHYPA_031236, PHYPA_030483, PHYPA_027773, PHYPA_026707, PHYPA_027235, PHYPA_024631, PHYPA_025143, PHYPA_020602, PHYPA_019379, PHYPA_019525, PHYPA_019901, PHYPA_018005, PHYPA_016373, PHYPA_014954, PHYPA_013497, PHYPA_012368, PHYPA_013048, PHYPA_011401, PHYPA_011499, PHYPA_011492, PHYPA_007379, PHYPA_007486, PHYPA_006097, PHYPA_007022, PHYPA_003800, PHYPA_004098, PHYPA_002662, PHYPA_001600, PHYPA_013451, PHYPA_007707, PHYPA_009028
Mixed, incl. PHD - plant homeodomain finger protein, and CUE domain: PHYPA_027773, PHYPA_026707, PHYPA_024631, PHYPA_020602, PHYPA_019525, PHYPA_018005, PHYPA_016373, PHYPA_014954, PHYPA_013497, PHYPA_013048, PHYPA_011401, PHYPA_006097, PHYPA_003800, PHYPA_002662, PHYPA_013451, PHYPA_007707, PHYPA_009028
PHD - plant homeodomain finger protein, and Translation elongation factor activity: PHYPA_027773, PHYPA_019525, PHYPA_016373, PHYPA_013048, PHYPA_011401, PHYPA_006097
Mixed, incl. Protein myristoylation, and PDDEXK-like family of unknown function: PHYPA_026707, PHYPA_024631, PHYPA_020602, PHYPA_018005, PHYPA_013497, PHYPA_003800, PHYPA_002662, PHYPA_013451
Mixed, incl. Endoplasmic reticulum vesicle transporter, and tRNA wobble base modification: PHYPA_030926, PHYPA_027839, PHYPA_025955, PHYPA_026077, PHYPA_020830, PHYPA_021423, PHYPA_019185, PHYPA_019485, PHYPA_018699, PHYPA_017282, PHYPA_015251, PHYPA_013886, PHYPA_011412, PHYPA_008782, PHYPA_007206, PHYPA_005859, PHYPA_000309, PHYPA_020831, PHYPA_004545, PHYPA_012612, PHYPA_012611, PHYPA_007146, PHYPA_026350
Mixed, incl. Protein gravitropic in the light 1-like, and Nuclear microtubule: PHYPA_031236, PHYPA_030483, PHYPA_027235, PHYPA_025143, PHYPA_019379, PHYPA_011499, PHYPA_007379, PHYPA_007486, PHYPA_007022, PHYPA_004098, PHYPA_001600
Mixed, incl. Nuclear microtubule, and Cytochrome P450 - arranged by substrate type: PHYPA_027235, PHYPA_025143, PHYPA_019379, PHYPA_011499, PHYPA_007379, PHYPA_007486
Reverse transcriptase domain, and Reverse transcriptase/Diguanylate cyclase domain: PHYPA_030985, PHYPA_028816, PHYPA_029293, PHYPA_028347, PHYPA_026813, PHYPA_026900, PHYPA_025633, PHYPA_025948, PHYPA_026434, PHYPA_024747, PHYPA_022858, PHYPA_021584, PHYPA_020349, PHYPA_020380, PHYPA_019220, PHYPA_019828, PHYPA_018825, PHYPA_019021, PHYPA_016139, PHYPA_014445, PHYPA_014703, PHYPA_014764, PHYPA_012888, PHYPA_010413, PHYPA_009491, PHYPA_007587, PHYPA_007588, PHYPA_006770, PHYPA_005394, PHYPA_002013, PHYPA_003637, PHYPA_000497, PHYPA_001891
Mixed, incl. Endoplasmic reticulum vesicle transporter, and tRNA-specific 2-thiouridylase: PHYPA_030926, PHYPA_026077, PHYPA_021423, PHYPA_019185, PHYPA_018699, PHYPA_017282, PHYPA_005859, PHYPA_020831, PHYPA_012612, PHYPA_012611, PHYPA_007146, PHYPA_026350
Reverse transcriptase/Diguanylate cyclase domain, and Integrase zinc-binding domain: PHYPA_028816, PHYPA_026813, PHYPA_026900, PHYPA_025633, PHYPA_026434, PHYPA_022858, PHYPA_021584, PHYPA_019828, PHYPA_019021, PHYPA_016139, PHYPA_014764, PHYPA_010413, PHYPA_009491, PHYPA_007587, PHYPA_007588, PHYPA_006770, PHYPA_005394, PHYPA_002013
Reverse transcriptase/Diguanylate cyclase domain, and Integrase zinc-binding domain: PHYPA_028816, PHYPA_026813, PHYPA_026900, PHYPA_021584, PHYPA_019828, PHYPA_019021, PHYPA_010413, PHYPA_009491, PHYPA_007587, PHYPA_007588, PHYPA_002013
Integrase zinc-binding domain, and Reverse transcriptase/Diguanylate cyclase domain: PHYPA_028816, PHYPA_026900, PHYPA_010413, PHYPA_009491, PHYPA_007587, PHYPA_007588
Mixed, incl. tRNA-specific 2-thiouridylase, and Endoplasmic reticulum vesicle transporter: PHYPA_030926, PHYPA_021423, PHYPA_019185, PHYPA_018699, PHYPA_017282, PHYPA_005859, PHYPA_012612
Reverse transcriptase domain: PHYPA_029293, PHYPA_028347, PHYPA_024747, PHYPA_020349, PHYPA_020380, PHYPA_018825, PHYPA_014445, PHYPA_014703, PHYPA_003637, PHYPA_000497
Reverse transcriptase domain: PHYPA_020349, PHYPA_020380, PHYPA_018825, PHYPA_014445, PHYPA_000497
Reverse transcriptase domain: PHYPA_029293, PHYPA_028347, PHYPA_024747, PHYPA_014703, PHYPA_003637
Mixed, incl. Morc, S5 domain 2-like, and GRAS domain family: PHYPA_030814, PHYPA_028581, PHYPA_029002, PHYPA_029364, PHYPA_027682, PHYPA_027988, PHYPA_027080, PHYPA_026326, PHYPA_024836, PHYPA_025076, PHYPA_025333, PHYPA_024298, PHYPA_020306, PHYPA_020309, PHYPA_019517, PHYPA_019572, PHYPA_018397, PHYPA_018451, PHYPA_017561, PHYPA_016348, PHYPA_014921, PHYPA_015186, PHYPA_012481, PHYPA_011875, PHYPA_011873, PHYPA_009727, PHYPA_010683, PHYPA_005974, PHYPA_003855, PHYPA_003941, PHYPA_002840, PHYPA_002982, PHYPA_003068, PHYPA_000878, PHYPA_025506, PHYPA_009990, PHYPA_014378
Mixed, incl. Morc, S5 domain 2-like, and Maintenance of protein location in nucleus: PHYPA_030814, PHYPA_028581, PHYPA_029002, PHYPA_029364, PHYPA_027682, PHYPA_027988, PHYPA_027080, PHYPA_026326, PHYPA_024836, PHYPA_025076, PHYPA_025333, PHYPA_024298, PHYPA_020309, PHYPA_019572, PHYPA_017561, PHYPA_016348, PHYPA_014921, PHYPA_015186, PHYPA_012481, PHYPA_011875, PHYPA_011873, PHYPA_009727, PHYPA_010683, PHYPA_005974, PHYPA_003855, PHYPA_003941, PHYPA_002840, PHYPA_002982, PHYPA_003068, PHYPA_000878, PHYPA_025506, PHYPA_014378
Mixed, incl. Maintenance of protein location in nucleus, and Protein indeterminate-domain 1-16: PHYPA_029002, PHYPA_029364, PHYPA_027080, PHYPA_026326, PHYPA_025076, PHYPA_024298, PHYPA_020309, PHYPA_017561, PHYPA_015186, PHYPA_011875, PHYPA_011873, PHYPA_009727, PHYPA_010683, PHYPA_003941, PHYPA_002982, PHYPA_003068, PHYPA_000878
Maintenance of protein location in nucleus, and Protein indeterminate-domain 1-16: PHYPA_029364, PHYPA_027080, PHYPA_026326, PHYPA_024298, PHYPA_015186, PHYPA_009727, PHYPA_010683, PHYPA_003941, PHYPA_002982, PHYPA_003068, PHYPA_000878
Protein indeterminate-domain 1-16, and Response to gibberellin: PHYPA_015186, PHYPA_009727, PHYPA_003941, PHYPA_002982, PHYPA_003068, PHYPA_000878
Mixed, incl. Pat1-like, and Rhodanese-like domain-containing protein STR4-like: PHYPA_029002, PHYPA_025076, PHYPA_020309, PHYPA_017561, PHYPA_011875, PHYPA_011873
Morc, S5 domain 2-like, and Reticulon-like protein B17/18/21: PHYPA_030814, PHYPA_027682, PHYPA_027988, PHYPA_024836, PHYPA_025333, PHYPA_019572, PHYPA_016348, PHYPA_014921, PHYPA_012481, PHYPA_003855, PHYPA_002840
Morc, S5 domain 2-like, and Reticulon-like protein B17/18/21: PHYPA_027682, PHYPA_027988, PHYPA_024836, PHYPA_025333, PHYPA_016348, PHYPA_014921
Morc, S5 domain 2-like, and CDP-glycerol diphosphatase activity: PHYPA_030814, PHYPA_019572, PHYPA_012481, PHYPA_003855, PHYPA_002840
GRAS domain family, and CCT motif: PHYPA_020306, PHYPA_019517, PHYPA_018397, PHYPA_018451, PHYPA_009990
Mixed, incl. Protein RETICULATA-related, and Pentacotripeptide-repeat region of PRORP: PHYPA_030518, PHYPA_029751, PHYPA_029798, PHYPA_029932, PHYPA_028828, PHYPA_025787, PHYPA_024460, PHYPA_023211, PHYPA_022026, PHYPA_021303, PHYPA_019164, PHYPA_019869, PHYPA_016928, PHYPA_016274, PHYPA_016396, PHYPA_016558, PHYPA_014118, PHYPA_014381, PHYPA_010980, PHYPA_008305, PHYPA_008575, PHYPA_008085, PHYPA_006110, PHYPA_004232, PHYPA_004465, PHYPA_004463, PHYPA_004640, PHYPA_004698, PHYPA_023071, PHYPA_023015, PHYPA_004536, PHYPA_000318, PHYPA_006702, PHYPA_016966
Mixed, incl. Protein RETICULATA-related, and GYF domain 2: PHYPA_029798, PHYPA_029932, PHYPA_025787, PHYPA_022026, PHYPA_021303, PHYPA_019164, PHYPA_019869, PHYPA_016928, PHYPA_016396, PHYPA_016558, PHYPA_010980, PHYPA_008305, PHYPA_008575, PHYPA_008085, PHYPA_006110, PHYPA_004232, PHYPA_004463, PHYPA_004640, PHYPA_004698, PHYPA_023071, PHYPA_023015, PHYPA_000318, PHYPA_006702, PHYPA_016966
Mixed, incl. Protein RETICULATA-related, and GYF domain 2: PHYPA_029798, PHYPA_029932, PHYPA_022026, PHYPA_021303, PHYPA_019164, PHYPA_019869, PHYPA_016928, PHYPA_016396, PHYPA_016558, PHYPA_010980, PHYPA_008305, PHYPA_008575, PHYPA_008085, PHYPA_006110, PHYPA_004463, PHYPA_004640, PHYPA_004698, PHYPA_000318, PHYPA_006702
Mixed, incl. MCAfunc domain, and AT-rich interactive domain-containing protein 4: PHYPA_029798, PHYPA_019164, PHYPA_019869, PHYPA_016558, PHYPA_010980, PHYPA_008085, PHYPA_004463, PHYPA_004640
Protein RETICULATA-related, and Group II intron splicing: PHYPA_029932, PHYPA_022026, PHYPA_008305, PHYPA_008575, PHYPA_004698
Mixed, incl. AAA domain, and Nuclear inner membrane: PHYPA_030518, PHYPA_028828, PHYPA_024460, PHYPA_023211, PHYPA_014381
Mixed, incl. Signaling by PTK6, and Exostosin, GT47 domain: PHYPA_028538, PHYPA_024752, PHYPA_023863, PHYPA_017542, PHYPA_014511, PHYPA_015168, PHYPA_015531, PHYPA_012944, PHYPA_013166, PHYPA_010142, PHYPA_010268, PHYPA_010665, PHYPA_007418, PHYPA_005910, PHYPA_006183, PHYPA_006321, PHYPA_006664, PHYPA_006756, PHYPA_006816, PHYPA_004811, PHYPA_004819, PHYPA_004814, PHYPA_004850, PHYPA_003639, PHYPA_030500, PHYPA_022511, PHYPA_022544, PHYPA_018960, PHYPA_001930, PHYPA_001990, PHYPA_019062
